Pathway: Carbon fixation in photosynthetic organisms - Methanocaldococcus infernus
KEGG pathway mif00710
Organism: Methanocaldococcus infernus (Prokaryotes > Archaea > Methanobacteriota > Methanocaldococcus)
Genes are placed on KEGG's reference pathway by orthology. The organism may not use every step.
Class: Metabolism > Energy metabolism

Reductive pentose phosphate cycle (Calvin cycle) (module M00165, partly present):
Step 1: CO2 + D-Ribulose 1,5-bisphosphate => 3-Phospho-D-glycerate. Reaction R00024. No gene is listed for this step.
Step 2: 3-Phospho-D-glycerate => 3-Phospho-D-glyceroyl phosphate. ATP + 3-Phospho-D-glycerate <=> ADP + 3-Phospho-D-glyceroyl phosphate (R01512, EC 2.7.2.3). Catalysed by phosphoglycerate kinase: Metin_0419.
Step 3: 3-Phospho-D-glyceroyl phosphate => D-Glyceraldehyde 3-phosphate. D-Glyceraldehyde 3-phosphate + Orthophosphate + NAD+ <=> 3-Phospho-D-glyceroyl phosphate + NADH + H+ (R01061, EC 1.2.1.59). Catalysed by glyceraldehyde-3-phosphate dehydrogenase (NAD(P)+) (phosphorylating): Metin_0953. Alternatively: D-Glyceraldehyde 3-phosphate + Orthophosphate + NADP+ <=> 3-Phospho-D-glyceroyl phosphate + NADPH + H+ (R01063, EC 1.2.1.59). Catalysed by glyceraldehyde-3-phosphate dehydrogenase (NAD(P)+) (phosphorylating): Metin_0953.
Step 4: D-Glyceraldehyde 3-phosphate <=> Glycerone phosphate (R01015, EC 5.3.1.1). Catalysed by triosephosphate isomerase (TIM): Metin_1270.
Step 5: D-Glyceraldehyde 3-phosphate + Glycerone phosphate => D-Fructose 1,6-bisphosphate. Reaction R01068. No gene is listed for this step.
Step 6: D-Fructose 1,6-bisphosphate => D-Fructose 6-phosphate. Reaction R00762. No gene is listed for this step.
Step 7: D-Fructose 6-phosphate + D-Glyceraldehyde 3-phosphate <=> D-Erythrose 4-phosphate + D-Xylulose 5-phosphate (R01067, EC 2.2.1.1). Catalysed by transketolase: Metin_0185, Metin_1284.
Step 8: D-Erythrose 4-phosphate + Glycerone phosphate => Sedoheptulose 1,7-bisphosphate. Reaction R01829. No gene is listed for this step.
Step 9: From the product of step 7: D-Erythrose 4-phosphate + D-Fructose 6-phosphate => Sedoheptulose 7-phosphate + D-Glyceraldehyde 3-phosphate. Sedoheptulose 7-phosphate + D-Glyceraldehyde 3-phosphate <=> D-Erythrose 4-phosphate + D-Fructose 6-phosphate (R08575, EC 2.2.1.2). Catalysed by transaldolase: Metin_1349.
Step 10: From the product of step 8: Sedoheptulose 1,7-bisphosphate => Sedoheptulose 7-phosphate. Reaction R01845. No gene is listed for this step.
Step 11: Sedoheptulose 7-phosphate + D-Glyceraldehyde 3-phosphate <=> D-Ribose 5-phosphate + D-Xylulose 5-phosphate (R01641, EC 2.2.1.1). Catalysed by transketolase: Metin_0185, Metin_1284.
Step 12: D-Ribose 5-phosphate <=> D-Ribulose 5-phosphate (R01056, EC 5.3.1.6). Catalysed by ribose 5-phosphate isomerase A: Metin_0682.
Step 13: From the product of step 11: D-Xylulose 5-phosphate => D-Ribulose 5-phosphate. D-Ribulose 5-phosphate <=> D-Xylulose 5-phosphate (R01529, EC 5.1.3.1). Catalysed by ribulose-phosphate 3-epimerase: Metin_0186.
Step 14: D-Ribulose 5-phosphate => D-Ribulose 1,5-bisphosphate. Reaction R01523. No gene is listed for this step.

Further reactions:
- Oxaloacetate => (S)-Malate. (S)-Malate + NAD+ <=> Oxaloacetate + NADH + H+ (R00342, EC 1.1.1.37). Catalysed by malate dehydrogenase: Metin_1004.
